Organism: Pelistega suis. Proteins placed by automatic annotation (unreviewed entries).

Sub-pathway: D-glyceraldehyde 3-phosphate and glycerone phosphate from D-glucose
Step 2 of 4: glucose-6-phosphate isomerase (EC 5.3.1.9). Genes: pgi (HKX39_01345, A0A849P386)
  alpha-D-glucose 6-phosphate = beta-D-fructose 6-phosphate [RHEA:11816]
Step 4 of 4: fructose-bisphosphate aldolase (EC 4.1.2.13). Genes: HKX39_02110 (A0A849P4M4)
  beta-D-fructose 1,6-bisphosphate = D-glyceraldehyde 3-phosphate + dihydroxyacetone phosphate [RHEA:14729]

Sub-pathway: D-glyceraldehyde 3-phosphate from glycerone phosphate
Step 1 of 1: triose-phosphate isomerase (EC 5.3.1.1). Genes: tpiA (HKX39_02415, A0A849P3W8)
  D-glyceraldehyde 3-phosphate = dihydroxyacetone phosphate [RHEA:18585]

Sub-pathway: pyruvate from D-glyceraldehyde 3-phosphate
Step 2 of 5: phosphoglycerate kinase (EC 2.7.2.3). Genes: pgk (HKX39_02090, A0A849NZK9)
  (2R)-3-phosphoglycerate + ATP = (2R)-3-phospho-glyceroyl phosphate + ADP [RHEA:14801]
Step 3 of 5: phosphoglycerate mutase (2,3-diphosphoglycerate-dependent) (EC 5.4.2.11); phosphoglycerate mutase (2,3-diphosphoglycerate-independent) (EC 5.4.2.12). Genes: gpmA (HKX39_00630, A0A849P4E2)
  (2R)-2-phosphoglycerate = (2R)-3-phosphoglycerate [RHEA:15901]
Step 4 of 5: phosphopyruvate hydratase (EC 4.2.1.11). Genes: eno (HKX39_05715, A0A849P801)
  (2R)-2-phosphoglycerate = phosphoenolpyruvate + H2O [RHEA:10164]

Pathway: glycolysis (carbohydrate degradation) in Pelistega suis.
